Organism: Arcicella aurantiaca. Proteins placed by automatic annotation (unreviewed entries).

Sub-pathway: CDP-diacylglycerol from sn-glycerol 3-phosphate
Step 3 of 3: phosphatidate cytidylyltransferase (EC 2.7.7.41). Genes: LV89_00704 (A0A316EEJ7)
  a 1,2-diacyl-sn-glycero-3-phosphate + CTP + H(+) = a CDP-1,2-diacyl-sn-glycerol + diphosphate [RHEA:16229]

Pathway: CDP-diacylglycerol biosynthesis (phospholipid metabolism) in Arcicella aurantiaca.
